KDO(2)-lipid A biosynthesis in Candidatus Hamiltonella defensa 5AT (Acyrthosiphon pisum)

Class: Glycolipid biosynthesis. Proteins placed by automatic annotation (unreviewed entries).

Sub-pathway: KDO(2)-lipid A from CMP-3-deoxy-D-manno-octulosonate and lipid IV(A)
Step 4 of 4: acyl-Kdo2-lipid IVA acyltransferase (EC 2.3.1.243). Genes: lpxM (HDEF_0653, C4K4A1)
  an alpha-Kdo-(2->4)-alpha-Kdo-(2->6)-(acyl)-lipid IVA + a fatty acyl-[ACP] = an alpha-Kdo-(2->4)-alpha-Kdo-(2->6)-lipid A + holo-[ACP] [RHEA:69400]

Not placed at a step:
Other members. Genes: acpP (HDEF_0448, C4K3Q9)
